A KEGG organism pathway
Organism: Desulfomarina profundi (Prokaryotes > Bacteria > Thermodesulfobacteriota > Desulfomarina)
Derived from the reference map by orthology, which does not show that the pathway is active here.

[Reaction sequence 1 (genes listed for only part of it)]
1) CO2 + D-Ribulose 1,5-bisphosphate => 3-Phospho-D-glycerate. Reaction R00024. No gene is listed for this step.
2) 3-Phospho-D-glycerate => 3-Phospho-D-glyceroyl phosphate. ATP + 3-Phospho-D-glycerate <=> ADP + 3-Phospho-D-glyceroyl phosphate (R01512, EC 2.7.2.3). Catalysed by phosphoglycerate kinase: pgk (DGMP_29710).
3) 3-Phospho-D-glyceroyl phosphate => D-Glyceraldehyde 3-phosphate. D-Glyceraldehyde 3-phosphate + Orthophosphate + NAD+ <=> 3-Phospho-D-glyceroyl phosphate + NADH + H+ (R01061, EC 1.2.1.12). Catalysed by glyceraldehyde 3-phosphate dehydrogenase (phosphorylating): gapA (DGMP_00730), DGMP_29730.
4) D-Glyceraldehyde 3-phosphate <=> Glycerone phosphate (R01015, EC 5.3.1.1). Catalysed by triosephosphate isomerase (TIM): DGMP_00310, tpi (DGMP_29700).
5) D-Glyceraldehyde 3-phosphate + Glycerone phosphate => D-Fructose 1,6-bisphosphate. D-Fructose 1,6-bisphosphate <=> Glycerone phosphate + D-Glyceraldehyde 3-phosphate (R01068, EC 4.1.2.13). Catalysed by fructose-bisphosphate aldolase, class II: DGMP_09230.
6) D-Fructose 1,6-bisphosphate => D-Fructose 6-phosphate. D-Fructose 1,6-bisphosphate + H2O <=> D-Fructose 6-phosphate + Orthophosphate (R00762, EC 3.1.3.11). Catalysed by fructose-1,6-bisphosphatase III: fbp (DGMP_09440).
7) D-Fructose 6-phosphate + D-Glyceraldehyde 3-phosphate => D-Erythrose 4-phosphate + D-Xylulose 5-phosphate. Reaction R01067. No gene is listed for this step.
8) D-Erythrose 4-phosphate + Glycerone phosphate => Sedoheptulose 1,7-bisphosphate. Sedoheptulose 1,7-bisphosphate <=> Glycerone phosphate + D-Erythrose 4-phosphate (R01829, EC 4.1.2.13). Catalysed by fructose-bisphosphate aldolase, class II: DGMP_09230.
9) From the product of step 7: D-Erythrose 4-phosphate + D-Fructose 6-phosphate => Sedoheptulose 7-phosphate + D-Glyceraldehyde 3-phosphate. Sedoheptulose 7-phosphate + D-Glyceraldehyde 3-phosphate <=> D-Erythrose 4-phosphate + D-Fructose 6-phosphate (R08575, EC 2.2.1.2). Catalysed by transaldolase: tal (DGMP_22650).
10) From the product of step 8: Sedoheptulose 1,7-bisphosphate => Sedoheptulose 7-phosphate. Reaction R01845. No gene is listed for this step.
11) Sedoheptulose 7-phosphate + D-Glyceraldehyde 3-phosphate => D-Ribose 5-phosphate + D-Xylulose 5-phosphate. Reaction R01641. No gene is listed for this step.
12) D-Ribose 5-phosphate <=> D-Ribulose 5-phosphate (R01056, EC 5.3.1.6). Catalysed by ribose 5-phosphate isomerase B: DGMP_11150.
13) From the product of step 11: D-Xylulose 5-phosphate => D-Ribulose 5-phosphate. D-Ribulose 5-phosphate <=> D-Xylulose 5-phosphate (R01529, EC 5.1.3.1). Catalysed by ribulose-phosphate 3-epimerase: rpe (DGMP_00380).
14) D-Ribulose 5-phosphate => D-Ribulose 1,5-bisphosphate. Reaction R01523. No gene is listed for this step.

[Further reactions]
  Oxaloacetate => (S)-Malate. (S)-Malate + NAD+ <=> Oxaloacetate + NADH + H+ (R00342, EC 1.1.1.37). Catalysed by malate dehydrogenase: mdh (DGMP_30630).
  Pyruvate => Phosphoenolpyruvate. ATP + Pyruvate + Orthophosphate <=> AMP + Phosphoenolpyruvate + Diphosphate (R00206, EC 2.7.9.1). Catalysed by pyruvate, orthophosphate dikinase: DGMP_00740.

[Compounds on the reference map, across all species]
H2O; CO2; Pyruvate; Oxaloacetate; L-Alanine; L-Aspartate; Phosphoenolpyruvate; D-Fructose 6-phosphate; Glycerone phosphate; D-Ribose 5-phosphate; D-Glyceraldehyde 3-phosphate; (S)-Malate; 3-Phospho-D-glycerate; D-Ribulose 5-phosphate; D-Xylulose 5-phosphate; 3-Phospho-D-glyceroyl phosphate; D-Erythrose 4-phosphate; D-Fructose 1,6-bisphosphate; Sedoheptulose 1,7-bisphosphate; D-Ribulose 1,5-bisphosphate; Sedoheptulose 7-phosphate

This pathway is Carbon fixation in photosynthetic organisms - Desulfomarina profundi.
KEGG pathway dbk00710
Class: Metabolism > Energy metabolism

[Related pathways]
  Glycolysis / Gluconeogenesis; Phenylalanine, tyrosine and tryptophan biosynthesis; Glyoxylate and dicarboxylate metabolism; Other carbon fixation pathways
